Malonyl-CoA biosynthesis in Climacteris rufus

Class: Lipid metabolism. Proteins placed by automatic annotation (unreviewed entries).

Other members. Genes: Acac (CLIRUF_R08625, A0A7K6QSN4)
